Citric Acid Cycle in Methylocaldum szegediense O 12
Subsystem of EMBL GEMs Methylocaldum szegediense O 12, a genome-scale metabolic model of Methylocaldum szegediense O 12. It holds 11 reactions and 15 genes.
The model file names no subsystems; reactions are grouped by the subsystem or pathway that their identifiers have in BiGG, VMH, KEGG or MetaCyc, so a group may be only a fragment of its pathway.

1. Oxoglutarate dehydrogenase (dihydrolipoamide S-succinyltransferase) (AKGDb), EC 2.3.1.61
   CoA + S Succinyldihydrolipoamide -> Succinyl-CoA + Dihydrolipoamide  (cytosol)
   Genes: WP_026609244.1

2. Succinyl-CoA synthetase (ADP-forming) (SUCOAS), EC 6.2.1.5
   ATP + CoA + Succinate <-> ADP + Phosphate + Succinyl-CoA  (cytosol)
   Genes: (WP_026608767.1 and WP_026609722.1) or (WP_026609721.1 and WP_026609722.1)

3. Fumarase (FUM), EC 4.2.1.2
   Fumarate + H2O <-> L-Malate  (cytosol)
   Genes: WP_026609085.1

4. Malate dehydrogenase (MDH), EC 1.1.1.37
   L-Malate + NAD+ <-> H+ + NADH + Oxaloacetate  (cytosol)
   Genes: WP_026609749.1 or WP_026611757.1

5. Citrate synthase (CS), EC 2.3.3.3
   Acetyl-CoA + H2O + Oxaloacetate -> Citrate + CoA + H+  (cytosol)
   Genes: WP_026610317.1 or WP_026610664.1

6. Aconitase (ACONT), EC 4.2.1.3
   Citrate <-> Isocitrate  (cytosol)
   Genes: WP_026610676.1 or WP_026612080.1

7. Aconitase (half-reaction B, Isocitrate hydro-lyase) (ACONTb), EC 4.2.1.3
   Cis-Aconitate + H2O <-> Isocitrate  (cytosol)
   Genes: WP_026610676.1 or WP_026612080.1

8. Isocitrate dehydrogenase (NADP) (ICDHyr), EC 1.1.1.42
   Isocitrate + NADP+ <-> 2-Oxoglutarate + CO2 + NADPH  (cytosol)
   Genes: WP_036268330.1

9. 2-Oxogluterate dehydrogenase (AKGDH), EC 2.3.1.61
   2-Oxoglutarate + CoA + NAD+ -> CO2 + NADH + Succinyl-CoA  (cytosol)
   Genes: WP_026609244.1 and WP_026609345.1 and WP_051331436.1

10. Aconitase (half-reaction A, Citrate hydro-lyase) (ACONTa), EC 4.2.1.3
   Citrate <-> Cis-Aconitate + H2O  (cytosol)
   Genes: WP_026610676.1 or WP_026612080.1

11. Citrate lyase (CITL), EC 4.1.3.6
   Citrate -> Acetate + Oxaloacetate  (cytosol)
   Genes: WP_026611197.1